Organism: Mus musculus (translated from human by orthology)
Evidence: text mining, prediction, high-throughput screens or automatic expansion of pathway diagrams; not curated as such by hand

Text-mined or predicted regulation:
Transcription factors without a cited paper, each regulates transcription of [this gene product]: Ctcf, E2f4, Egr1, Stat1, Tfap2c [PAZAR, DoRothEA confidence D]; Ebf1, Nfkb1, Pax5, Rad21, Smc3, Sp1, Tcf12 [ENCODE-distal]; Lef1, Sp4 [ReMap, DoRothEA confidence D]; Zc3h8 [ARACNe-GTEx, ReMap, DoRothEA confidence C]

Target: Has3
Identifier: O08650
Protein name: Hyaluronan synthase 3